NAD(+) biosynthesis in Pteropus vampyrus

Class: Cofactor biosynthesis. Proteins placed by automatic annotation (unreviewed entries).

Sub-pathway: nicotinamide D-ribonucleotide from 5-phospho-alpha-D-ribose 1-diphosphate and nicotinamide
Step 1 of 1: nicotinamide phosphoribosyltransferase (EC 2.4.2.12). Genes: NAMPT (A0A6P3QXR0)
  beta-nicotinamide D-ribonucleotide + diphosphate = 5-phospho-alpha-D-ribose 1-diphosphate + nicotinamide + H(+) [RHEA:16149]

Sub-pathway: nicotinate D-ribonucleotide from nicotinate
Step 1 of 1: nicotinate phosphoribosyltransferase (EC 6.3.4.21). Genes: NAPRT (A0A6P3R2A9), LOC105311285 (A0A6P3RRZ1), LOC105311084 (A0A6P3S5B4)
  5-phospho-alpha-D-ribose 1-diphosphate + nicotinate + ATP + H2O = nicotinate beta-D-ribonucleotide + ADP + phosphate + diphosphate [RHEA:36163]

Sub-pathway: quinolinate from L-kynurenine
Step 2 of 3: kynureninase (EC 3.7.1.3). Genes: KYNU (A0A6P3Q1X9)
  L-kynurenine + H2O = anthranilate + L-alanine + H(+) [RHEA:16813]
  3-hydroxy-L-kynurenine + H2O = 3-hydroxyanthranilate + L-alanine + H(+) [RHEA:25143]
Step 3 of 3: 3-hydroxyanthranilate 3,4-dioxygenase (EC 1.13.11.6). Genes: HAAO (A0A6P3QAG5)
  3-hydroxyanthranilate + O2 = (2Z,4Z)-2-amino-3-carboxymuconate 6-semialdehyde [RHEA:17953]

Sub-pathway: nicotinate D-ribonucleotide from quinolinate
Step 1 of 1: nicotinate-nucleotide diphosphorylase (carboxylating) (EC 2.4.2.19). Genes: QPRT (A0A6P3RNW7)
  nicotinate beta-D-ribonucleotide + CO2 + diphosphate = quinolinate + 5-phospho-alpha-D-ribose 1-diphosphate + 2 H(+) [RHEA:12733]

Sub-pathway: deamido-NAD(+) from nicotinate D-ribonucleotide
Step 1 of 1: nicotinate-nucleotide adenylyltransferase (EC 2.7.7.18); nicotinamide-nucleotide adenylyltransferase (EC 2.7.7.1). Genes: NMNAT3 (A0A6P3PXS1), NMNAT2 (A0A6P3Q5N4), NMNAT1 (A0A6P6CLP9)
  nicotinate beta-D-ribonucleotide + ATP + H(+) = deamido-NAD(+) + diphosphate [RHEA:22860]
  beta-nicotinamide D-ribonucleotide + ATP + H(+) = diphosphate + NAD(+) [RHEA:21360]

Sub-pathway: NAD(+) from deamido-NAD(+) (L-Gln route)
Step 1 of 1: NAD(+) synthase (glutamine-hydrolyzing) (EC 6.3.5.1). Genes: LOC105299517 (A0A6P6D1R7)
  deamido-NAD(+) + L-glutamine + ATP + H2O = L-glutamate + AMP + diphosphate + NAD(+) + H(+) [RHEA:24384]
